Lipoprotein biosynthesis (diacylglyceryl transfer) in Thalassotalea mangrovi

Class: Protein modification. Proteins placed by automatic annotation (unreviewed entries).

Member: phosphatidylglycerol--prolipoprotein diacylglyceryl transferase (EC 2.5.1.145). Genes: lgt (E8M12_12565, A0A4U1B392)
  L-cysteinyl-[prolipoprotein] + a 1,2-diacyl-sn-glycero-3-phospho-(1'-sn-glycerol) = an S-1,2-diacyl-sn-glyceryl-L-cysteinyl-[prolipoprotein] + sn-glycerol 1-phosphate + H(+) [RHEA:56712]
